Peptide metabolism in Agrobacterium fabrum str C58
Subsystem of AGORA2 Agrobacterium fabrum str C58, a genome-scale metabolic model of Agrobacterium fabrum str C58, version 2.01. It holds 18 reactions and 5 genes.

1. Hydrolysis of L-alanyl-L-aspartate (ALAASP1c), EC 3.4.11.23
   L-alanyl-L-aspartate + H2O <=> L-alanine + L-aspartate  (cytosol)
   Genes: (map or map) or ATU_RS05485 or pepN or ATU_RS14010 or ATU_RS01025 or ATU_RS14010

2. Hydrolysis of L-alanyl-L-glutamine (ALAGLN1c), EC 3.4.11.23
   L-alanyl-L-glutamine + H2O <=> L-alanine + L-glutamine  (cytosol)
   Genes: (map or map) or ATU_RS05485 or pepN or ATU_RS14010 or ATU_RS01025 or ATU_RS14010

3. Hydrolysis of L-alanyl-L-glutamate (ALAGLU1c), EC 3.4.11.23
   L-alanyl-L-glutamate + H2O <=> L-alanine + L-glutamate  (cytosol)
   Genes: (map or map) or ATU_RS05485 or pepN or ATU_RS14010 or ATU_RS01025 or ATU_RS14010

4. Hydrolysis of L-alanylglycine (ALAGLY1c), EC 3.4.11.23
   L-alanylglycine + H2O <=> L-alanine + Glycine  (cytosol)
   Genes: (map or map) or ATU_RS05485 or pepN or ATU_RS14010 or ATU_RS01025 or ATU_RS14010

5. Hydrolysis of L-alanyl-L-histidine (ALAHIS1c), EC 3.4.11.23
   L-alanyl-L-histidine + H2O <=> L-alanine + L-histidine  (cytosol)
   Genes: (map or map) or ATU_RS05485 or pepN or ATU_RS14010 or ATU_RS01025 or ATU_RS14010

6. Hydrolysis of L-alanyl-L-leucine (ALALEU1c), EC 3.4.11.23
   L-alanyl-L-leucine + H2O <=> L-alanine + L-leucine  (cytosol)
   Genes: (map or map) or ATU_RS05485 or pepN or ATU_RS14010 or ATU_RS01025 or ATU_RS14010

7. Hydrolysis of L-alanyl-L-threonine (ALATHR1c), EC 3.4.11.23
   L-alanyl-L-threonine + H2O <=> L-alanine + L-threonine  (cytosol)
   Genes: (map or map) or ATU_RS05485 or pepN or ATU_RS14010 or ATU_RS01025 or ATU_RS14010

8. Hydrolysis of L-methionyl-L-alanine (METALA1c), EC 3.4.11.23
   H2O + L-methionyl-L-alanine <=> L-alanine + L-methionine  (cytosol)
   Genes: (map or map) or ATU_RS05485 or pepN or ATU_RS14010 or ATU_RS01025 or ATU_RS14010

9. Hydrolysis of Glycyl-L-methionine (GLYMET1c), EC 3.4.11.23
   Glycyl-L-methionine + H2O <=> Glycine + L-methionine  (cytosol)
   Genes: (map or map) or ATU_RS05485 or pepN or ATU_RS14010 or ATU_RS01025 or ATU_RS14010

10. Hydrolysis of Glycyl-L-asparagine (GLYASN1c), EC 3.4.11.23
   Glycyl-L-asparagine + H2O <=> L-asparagine + Glycine  (cytosol)
   Genes: (map or map) or ATU_RS05485 or pepN or ATU_RS14010 or ATU_RS01025 or ATU_RS14010

11. Hydrolysis of Glycyl-L-aspartate (GLYASP1c), EC 3.4.11.23
   Glycyl-L-aspartate + H2O <=> L-aspartate + Glycine  (cytosol)
   Genes: (map or map) or ATU_RS05485 or pepN or ATU_RS14010 or ATU_RS01025 or ATU_RS14010

12. Hydrolysis of Glycyl-L-glutamine (GLYGLN1c), EC 3.4.11.23
   Glycyl-L-glutamine + H2O <=> L-glutamine + Glycine  (cytosol)
   Genes: (map or map) or ATU_RS05485 or pepN or ATU_RS14010 or ATU_RS01025 or ATU_RS14010

13. Hydrolysis of Glycyl-L-glutamate (GLYGLU1c), EC 3.4.11.23
   Glycyl-L-glutamate + H2O <=> L-glutamate + Glycine  (cytosol)
   Genes: (map or map) or ATU_RS05485 or pepN or ATU_RS14010 or ATU_RS01025 or ATU_RS14010

14. Hydrolysis of Glycylleucine (GLYLEUHYDROc), EC 3.4.11.2
   Glycylleucine + H2O <=> Glycine + L-leucine  (cytosol)
   Genes: (map or map) or ATU_RS05485 or pepN or ATU_RS14010 or ATU_RS01025 or ATU_RS14010

15. Hydrolysis of Glycylphenylalanine (GLYPHEHYc), EC 3.4.11.2
   Glycylphenylalanine + H2O <=> Glycine + L-phenylalanine  (cytosol)
   Genes: (map or map) or ATU_RS05485 or pepN or ATU_RS14010 or ATU_RS01025 or ATU_RS14010

16. Hydrolysis of Prolylglycine (GLYPROPRO1c), EC 3.4.13.18
   Glycylproline + H2O <=> Glycine + L-proline  (cytosol)
   Genes: (map or map) or ATU_RS05485 or pepN or ATU_RS14010 or ATU_RS01025 or ATU_RS14010

17. Hydrolysis of Glycyl-L-tyrosine (GLYTYR1c), EC 3.4.11.23
   Glycyl-L-tyrosine + H2O <=> Glycine + L-tyrosine  (cytosol)
   Genes: (map or map) or ATU_RS05485 or pepN or ATU_RS14010 or ATU_RS01025 or ATU_RS14010

18. Gly-Cys aminopeptidase (AMPTASEGC)
   Gly-Cys + H2O => L-cysteine + Glycine  (cytosol)
   Genes: (map or map) or ATU_RS05485 or pepN or ATU_RS14010 or ATU_RS01025 or ATU_RS14010

Genes: map, ATU_RS05485, pepN, ATU_RS14010, ATU_RS01025